MapMan bin: Chromatin organisation > histone chaperone activities > CAF1 histone chaperone complex > component CAF1a/FAS1
Species: Lotus japonicus
Database: MapMan bin assignment (MapMan store resource 543)
Identifier: 12.2.1.1
Parent bin: Chromatin organisation > histone chaperone activities > CAF1 histone chaperone complex

Genes assigned to this bin (1):
- lotjagi1g1v0488100
